Cofactor biosyntheses

Organism: Leersia perrieri
Source: Plant Reactome R-LPE-2867929

Inferred computationally, by protein orthology, from the curated rice pathway; names of forms and residue numbers follow that pathway's proteins.

Parent pathway: Metabolism and regulation
Contains the pathways:
- Ascorbate biosynthesis
- Biotin biosynthesis II
- Chlorophyll a biosynthesis I
- Chlorophyll a biosynthesis II
- Chlorophyll cycle
- Flavin biosynthesis
- Folate polyglutamylation I
- Folate polyglutamylation II
- Gamma-glutamyl cycle
- Glutathione biosynthesis
- Glutathione redox reactions I
- Glutathione redox reactions II
- Methylerythritol phosphate pathway
- NAD biosynthesis I (from aspartate)
- Pantothenate and coenzyme A biosynthesis III
- Pantothenate biosynthesis I
- Pantothenate biosynthesis II
- Pantothenate biosynthesis III
- Phylloquinone biosynthesis
- Pyridoxal 5'-phosphate biosynthesis
- Pyridoxal 5'-phosphate salvage pathway
- Pyridoxamine anabolism
- Tetrahydrofolate biosynthesis I
- Tetrahydrofolate biosynthesis II
- Tetrapyrrole biosynthesis I
- Thiamine biosynthesis
- Vitamin E biosynthesis

Participating genes (sub-pathways included) (81): LPERR01G00440, LPERR01G01740, LPERR01G07460, LPERR01G21780, LPERR01G31930, LPERR01G37200, LPERR02G02560, LPERR02G03320, LPERR02G04470, LPERR02G04530, LPERR02G10210, LPERR02G17360, LPERR02G18910, LPERR02G22730, LPERR02G23740, LPERR02G26460, LPERR02G30440, LPERR03G00470, LPERR03G00860, LPERR03G01170, LPERR03G01290, LPERR03G05630, LPERR03G10600, LPERR03G14610, LPERR03G15620, LPERR03G27620, LPERR03G31890, LPERR03G35140, LPERR04G14020, LPERR04G15190, LPERR04G17500, LPERR04G25490, LPERR05G01820, LPERR05G10200, LPERR05G12830, LPERR05G15170, LPERR05G15970, LPERR05G18810, LPERR06G02440, LPERR06G05180, LPERR06G11270, LPERR06G13560, LPERR06G22280, LPERR07G03790, LPERR07G04460, LPERR07G05060, LPERR07G18020, LPERR07G19400, LPERR08G05630, LPERR08G06680, LPERR08G13880, LPERR08G18210, LPERR08G18350, LPERR08G18810, LPERR08G20010, LPERR08G20030, LPERR09G04980, LPERR09G08700, LPERR09G11850, LPERR09G13450, LPERR09G14870, LPERR10G03370, LPERR10G05660, LPERR10G07310, LPERR10G09120, LPERR10G10910, LPERR10G11250, LPERR10G12290, LPERR10G13680, LPERR10G13690, LPERR11G08430, LPERR11G10900, LPERR11G11720, LPERR11G15360, LPERR12G04870, LPERR12G06920, LPERR12G08020, LPERR12G09180, LPERR12G10100, LPERR12G15070, pgi